L-alanine degradation via dehydrogenase pathway in Psychrobacter frigidicola

Class: Amino-acid degradation. Proteins placed by automatic annotation (unreviewed entries).

Sub-pathway: NH(3) and pyruvate from L-alanine
Step 1 of 1: alanine dehydrogenase (EC 1.4.1.1). Genes: ald (ES754_09055, A0A5C7A1T3)
  L-alanine + NAD(+) + H2O = pyruvate + NH4(+) + NADH + H(+) [RHEA:18405]
